Vesicle trafficking > post-Golgi trafficking > vesicle tethering > Golgin-mediated tethering > golgin (GC5/TMF)
Setaria viridis, MapMan bin assignment (PLAZA 5.0)

Identifier: 22.3.4.10.6
Parent bin: Vesicle trafficking > post-Golgi trafficking > vesicle tethering > Golgin-mediated tethering

Genes assigned to this bin (1):
- LOC117849682 (golgin candidate 5)
